LPS lipid A biosynthesis in Kordia antarctica

Class: Bacterial outer membrane biogenesis. Proteins placed by automatic annotation (unreviewed entries).

Member: UDP-3-O-(3-hydroxymyristoyl)glucosamine N-acyltransferase (EC 2.3.1.191). Genes: lpxD_1 (IMCC3317_03760, A0A7L4ZEV1), lpxD_3 (IMCC3317_39750, A0A7L4ZPX9)
  a UDP-3-O-[(3R)-3-hydroxyacyl]-alpha-D-glucosamine + a (3R)-hydroxyacyl-[ACP] = a UDP-2-N,3-O-bis[(3R)-3-hydroxyacyl]-alpha-D-glucosamine + holo-[ACP] + H(+) [RHEA:53836]
